Starch biosynthesis

Organism: Musa acuminata
Source: Plant Reactome R-MAC-1119477; GO: starch biosynthetic process (GO:0019252)

Inferred computationally, by protein orthology, from the curated rice pathway; names of forms and residue numbers follow that pathway's proteins.

Part of: Carbohydrate metabolism; Regulatory network of nutrient accumulation; Root gravitropism

Steps, following the curated links (steps without a link are placed after those that make their inputs):

Reaction 1: Glucose-6-phosphate isomerase
Inputs: Fru(6)P
Outputs: G6P
Takes place in: cytosol
Where:
  Fru(6)P = beta-D-fructofuranose 6-phosphate(2-)
  G6P = alpha-D-glucose 6-phosphate(2-)

Reaction 2: Glucose-6-phosphate/phosphate transport
Inputs: G6P [cytosol]
Outputs: G6P [amyloplast]
Catalysed by: Homologues of OsGPT1 [amyloplast], glucose-6-phosphate transmembrane transporter activity
Where:
  Homologues of OsGPT1 = any of Ma04_g40040, Ma09_g11360, Ma08_g07120, Ma02_g03230, Ma07_g03480, Ma02_g15870

Reaction 3: Phosphoglucomutase
Inputs: G6P
Outputs: G1P
Takes place in: cytosol
Catalysed by: phosphoglucomutase, phosphoglucomutase activity (EC 5.4.2.2)
Where:
  G1P = alpha-D-glucose 1-phosphate(2-)
  phosphoglucomutase = any of Homologues of phosphoglucomutase, Ma08_g15070
  Homologues of phosphoglucomutase = any of Ma02_g08630, Ma08_g31340
Follows, from another pathway: UTP--glucose-1-phosphate uridylyltransferase (in Galactose degradation II)
Leads to: step 8, step 4
Leads on, in another pathway, to: UTP--glucose-1-phosphate uridylyltransferase (in Galactose degradation II); alpha-D-glucose 6-phosphate <=> fructose-6-phosphate [cytosol] (in Cytosolic glycolysis); UTP--glucose-1-phosphate uridylyltransferase (in Sucrose biosynthesis)

Reaction 4: Glucose-1-phosphate adenylyltransferase (amyloplast)
Inputs: G1P + ATP + H+
Outputs: PPi + ADP-alpha-D-glucose
Takes place in: amyloplast
Catalysed by: AGPase-amyloplast-located, glucose-1-phosphate adenylyltransferase activity (EC 2.7.7.27)
Where:
  ADP-alpha-D-glucose = ADP alpha-D-glucoside
  AGPase-amyloplast-located = complex of 2 Ma01_g00130, 2 AGPL
  AGPL = any of Ma01_g05380, Homologues of AGPL3
  Homologues of AGPL3 = any of Ma04_g10600, Ma06_g28940, Ma04_g02930, Ma09_g06650

Reaction 5: Starch synthase (amyloplast)
Inputs: ADP-alpha-D-glucose + (1,4-alpha-glycosyl)n
Outputs: (1,4-alpha-glycosyl)n + ADP + H+
Takes place in: amyloplast
Catalysed by: soluble Starch Synthase (SSs), alpha-1,4-glucan glucosyltransferase (ADP-glucose donor) activity (EC 2.4.1.21)
Where:
  (1,4-alpha-glycosyl)n = (1->4)-alpha-D-glucan
  soluble Starch Synthase (SSs) = any of Homologues of soluble Starch Synthase (SSIII-1), Homologues of soluble Starch Synthase (SSIVb/SSIV-2), Ma03_g03110, soluble Starch Synthase (SSII-3/SSIIa) (Ma04_g10170), soluble Starch Synthase (SSII-2/SSIIb) (Ma04_g10170)
  Homologues of soluble Starch Synthase (SSIII-1) = any of Ma11_g17040, Ma05_g00630
  Homologues of soluble Starch Synthase (SSIVb/SSIV-2) = any of Ma03_g16630, Ma08_g28160
Leads to: step 6

Reaction 6: Amylopectin formation is catalyzed by the starch branching enzyme (SBE), starch de-branching (DBE) enzymes/Isoamylase (ISA), and pullulanase.
Inputs: (1,4-alpha-glycosyl)n
Outputs: amylopectin
Takes place in: amyloplast
Catalysed by: SBE and DBE enzymes, 1,4-alpha-glucan branching enzyme activity (EC 2.4.1.18)
Where:
  SBE and DBE enzymes = any of Homologues of 1,4-alpha-glucan-branching enzyme (SBE3), Ma06_g15040, SBE1 (Ma04_g04720)
  Homologues of 1,4-alpha-glucan-branching enzyme (SBE3) = any of Ma06_g09160, Ma06_g25390, Ma06_g09170

Reaction 7: Amylose biosynthesis by Granule-Bound Starch Synthase (GBSS)
Inputs: ADP-alpha-D-glucose + (1,4-alpha-glycosyl)n
Outputs: amylose + ADP + H+
Takes place in: amyloplast
Catalysed by: Homologues of granule-bound starch synthase 1 (GBSSI, or Waxy), alpha-1,4-glucan glucosyltransferase (ADP-glucose donor) activity (EC 2.4.1.21)
Where:
  Homologues of granule-bound starch synthase 1 (GBSSI, or Waxy) = any of granule-bound starch synthase 1 (GBSSI, or Waxy) (Ma04_g25840), granule-bound starch synthase 1 (GBSSI, or Waxy) (Ma01_g03500), granule-bound starch synthase 1 (GBSSI, or Waxy) (Ma09_g21400)

Reaction 8: ADP-glucose pyrophosphorylase (AGPase)
Inputs: G1P + H+ + ATP
Outputs: ADP-D-glucose + PPi
Takes place in: cytosol
Catalysed by: AGPase-cytosolic, glucose-1-phosphate adenylyltransferase activity (EC 2.7.7.27)
Where:
  ADP-D-glucose = ADP alpha-D-glucoside
  AGPase-cytosolic = complex of 2 Homologues of AGPL2, 2 Ma01_g00130
  Homologues of AGPL2 = any of Ma04_g10600, Ma06_g28940, Ma09_g06650, Ma04_g02930

Reaction 9: Phosphoglucomutase (plastid stroma)
Inputs: G6P
Outputs: G1P
Takes place in: amyloplast
Catalysed by: phosphoglucomutase, phosphoglucomutase activity (EC 5.4.2.2)
Follows, from another pathway: UTP--glucose-1-phosphate uridylyltransferase (in Galactose degradation II)

Genes (31): Ma01_g00130, Ma01_g03500, Ma01_g05380, Ma02_g03230, Ma02_g08630, Ma02_g15870, Ma03_g03110, Ma03_g16630, Ma04_g02930, Ma04_g04720, Ma04_g10170, Ma04_g10600, Ma04_g25840, Ma04_g40040, Ma05_g00630, Ma06_g09160, Ma06_g09170, Ma06_g15040, Ma06_g25390, Ma06_g28940, Ma07_g03480, Ma08_g07120, Ma08_g15070, Ma08_g28160, Ma08_g31340, Ma09_g06650, Ma09_g11360, Ma09_g21400, Ma10_g11490, Ma11_g00560, Ma11_g17040